Organism: Rattus norvegicus (translated from human by orthology)

Regulation collected from pathway and interaction resources:
- Runx3 induces transcription of [this gene product] [SIGNOR, TRRUST, DoRothEA confidence D; PMID 17956589]
- Binding partners, no direction known: A0A8I5Y5B5 [HPRD, Lit-BM-17; PMID 15897452, 17848618]; A6KLN8 [BioGRID, DOMINO, HINT, Lit-BM-17, SPIKE; PMID 20705953, 32033221, 17157298, 18381289, 20053357, 31754246]; [this gene product] [BioGRID, HINT, Lit-BM-17; PMID 20445261, 18381289, 19187765, 22334692, 23624912, 20053357]; Kat7 [HINT, HPRD; PMID 26496610, 31754246, 16387653]; Q6LED0 [BioGRID, DOMINO, HINT, Lit-BM-17, SPIKE; PMID 20705953, 32033221, 17157298, 18381289, 20053357, 31754246]; Rela [HINT, HPRD, Lit-BM-17, SPIKE; PMID 15029197, 18779315, 23624912, 31754246, 16189514]; Tp53 [BioGRID, HINT, HPRD, Lit-BM-17, SPIKE; PMID 18775696, 15251430, 15882981, 20053357, 23967213, 31754246, 12750254, 17954561, 21177815, 21454715, 16713569]

Target: Ing4
Identifier: A0A8J8YN55